Fatty acid biosynthesis - Methanosphaerula palustris
KEGG pathway mpl00061
Organism: Methanosphaerula palustris (Prokaryotes > Archaea > Methanobacteriota > Methanosphaerula)
Derived from the reference map by orthology, which does not show that the pathway is active here.
Class: Metabolism > Lipid metabolism

Reactions
Hexadecanoic acid => Palmitoyl-CoA. ATP + Hexadecanoic acid + CoA <=> AMP + Palmitoyl-CoA + Diphosphate (R01280, EC 6.2.1.3). Catalysed by long-chain-fatty-acid---CoA ligase: Mpal_0265.
Long-chain fatty acid => Long-chain acyl-CoA. ATP + Long-chain fatty acid + CoA <=> AMP + Diphosphate + Long-chain acyl-CoA (R00390, EC 6.2.1.3). Catalysed by long-chain-fatty-acid---CoA ligase: Mpal_0265.

Modules complete in this genome
beta-Oxidation, acyl-CoA synthesis (M00086)
